Exchange/demand reaction in Lachnospiraceae nov ERR1203952
Subsystem of AGORA2 Lachnospiraceae nov ERR1203952, a genome-scale metabolic model of Lachnospiraceae nov ERR1203952, version 2.01. It holds 117 reactions and 116 genes.
Reactions are grouped by the subsystem they have in other AGORA2 strains.

1. Demand for ATP, Cytosolic (DM_atp_c_)
   ATP + H2O => ADP + H+ + phosphate  (cytoplasm)

2. DNA replication (dreplication)
   => DNA replication  (cytoplasm)
   Genes: ERR1203952.contigs.RAST.CDS.2163 and ERR1203952.contigs.RAST.CDS.2422 and unknown gene and ERR1203952.contigs.RAST.CDS.2162 and ERR1203952.contigs.RAST.CDS.253 and (ERR1203952.contigs.RAST.CDS.1935 or ERR1203952.contigs.RAST.CDS.2158) and unknown gene and (ERR1203952.contigs.RAST.CDS.2159 or ERR1203952.contigs.RAST.CDS.1936) and ERR1203952.contigs.RAST.CDS.307 and ERR1203952.contigs.RAST.CDS.339 and ERR1203952.contigs.RAST.CDS.3234 and (ERR1203952.contigs.RAST.CDS.720 or ERR1203952.contigs.RAST.CDS.31 or ERR1203952.contigs.RAST.CDS.809) and ERR1203952.contigs.RAST.CDS.327 and ERR1203952.contigs.RAST.CDS.754 and ERR1203952.contigs.RAST.CDS.755 and (ERR1203952.contigs.RAST.CDS.957 or ERR1203952.contigs.RAST.CDS.2637) and (ERR1203952.contigs.RAST.CDS.785 or ERR1203952.contigs.RAST.CDS.154 or ERR1203952.contigs.RAST.CDS.740 or ERR1203952.contigs.RAST.CDS.96 or ERR1203952.contigs.RAST.CDS.3400 or ERR1203952.contigs.RAST.CDS.2610 or ERR1203952.contigs.RAST.CDS.2532 or ERR1203952.contigs.RAST.CDS.2193 or ERR1203952.contigs.RAST.CDS.708) and unknown gene and ERR1203952.contigs.RAST.CDS.2544 and ERR1203952.contigs.RAST.CDS.3239 and (ERR1203952.contigs.RAST.CDS.972 or ERR1203952.contigs.RAST.CDS.2261 or ERR1203952.contigs.RAST.CDS.2667) and ERR1203952.contigs.RAST.CDS.409 and unknown gene

3. Protein biosynthesis (pbiosynthesis)
   => Protein biosynthesis  (cytoplasm)
   Genes: ERR1203952.contigs.RAST.CDS.2969 and ERR1203952.contigs.RAST.CDS.2260 and ERR1203952.contigs.RAST.CDS.760 and unknown gene and ERR1203952.contigs.RAST.CDS.3416 and unknown genes and ERR1203952.contigs.RAST.CDS.1890 and ERR1203952.contigs.RAST.CDS.2953 and ERR1203952.contigs.RAST.CDS.2916 and ERR1203952.contigs.RAST.CDS.2956 and ERR1203952.contigs.RAST.CDS.3383 and ERR1203952.contigs.RAST.CDS.2934 and ERR1203952.contigs.RAST.CDS.2000 and ERR1203952.contigs.RAST.CDS.2954 and ERR1203952.contigs.RAST.CDS.2420 and ERR1203952.contigs.RAST.CDS.2937 and ERR1203952.contigs.RAST.CDS.321 and ERR1203952.contigs.RAST.CDS.2979 and ERR1203952.contigs.RAST.CDS.1747 and ERR1203952.contigs.RAST.CDS.2958 and (ERR1203952.contigs.RAST.CDS.2676 or ERR1203952.contigs.RAST.CDS.2654) and ERR1203952.contigs.RAST.CDS.2955 and ERR1203952.contigs.RAST.CDS.1888 and ERR1203952.contigs.RAST.CDS.2967 and ERR1203952.contigs.RAST.CDS.1669 and ERR1203952.contigs.RAST.CDS.855 and ERR1203952.contigs.RAST.CDS.2960 and ERR1203952.contigs.RAST.CDS.413 and ERR1203952.contigs.RAST.CDS.3319 and ERR1203952.contigs.RAST.CDS.759 and ERR1203952.contigs.RAST.CDS.2962 and ERR1203952.contigs.RAST.CDS.2964 and ERR1203952.contigs.RAST.CDS.851 and unknown gene and ERR1203952.contigs.RAST.CDS.1823 and ERR1203952.contigs.RAST.CDS.2983 and ERR1203952.contigs.RAST.CDS.2957 and ERR1203952.contigs.RAST.CDS.651 and ERR1203952.contigs.RAST.CDS.2933 and ERR1203952.contigs.RAST.CDS.2928 and ERR1203952.contigs.RAST.CDS.2980 and ERR1203952.contigs.RAST.CDS.2971 and ERR1203952.contigs.RAST.CDS.2929 and unknown gene and ERR1203952.contigs.RAST.CDS.2920 and ERR1203952.contigs.RAST.CDS.2977 and ERR1203952.contigs.RAST.CDS.944 and ERR1203952.contigs.RAST.CDS.2262 and unknown gene and ERR1203952.contigs.RAST.CDS.3387 and ERR1203952.contigs.RAST.CDS.2963 and ERR1203952.contigs.RAST.CDS.1272 and ERR1203952.contigs.RAST.CDS.2970 and unknown gene and ERR1203952.contigs.RAST.CDS.3202 and ERR1203952.contigs.RAST.CDS.3236 and ERR1203952.contigs.RAST.CDS.2968 and ERR1203952.contigs.RAST.CDS.436 and ERR1203952.contigs.RAST.CDS.2264 and ERR1203952.contigs.RAST.CDS.2981 and ERR1203952.contigs.RAST.CDS.2165 and ERR1203952.contigs.RAST.CDS.2959 and ERR1203952.contigs.RAST.CDS.650 and ERR1203952.contigs.RAST.CDS.3386 and ERR1203952.contigs.RAST.CDS.2965 and ERR1203952.contigs.RAST.CDS.2952 and ERR1203952.contigs.RAST.CDS.2177 and ERR1203952.contigs.RAST.CDS.2317 and ERR1203952.contigs.RAST.CDS.2961 and ERR1203952.contigs.RAST.CDS.2689 and ERR1203952.contigs.RAST.CDS.2001 and ERR1203952.contigs.RAST.CDS.2487 and ERR1203952.contigs.RAST.CDS.1448 and ERR1203952.contigs.RAST.CDS.2951 and ERR1203952.contigs.RAST.CDS.2966 and ERR1203952.contigs.RAST.CDS.2743

4. RNA transcription (rtranscription)
   => RNA transcription  (cytoplasm)
   Genes: ERR1203952.contigs.RAST.CDS.2931 and ERR1203952.contigs.RAST.CDS.3401 and unknown gene and (ERR1203952.contigs.RAST.CDS.846 or ERR1203952.contigs.RAST.CDS.854) and unknown gene and ERR1203952.contigs.RAST.CDS.410 and ERR1203952.contigs.RAST.CDS.2982 and ERR1203952.contigs.RAST.CDS.953 and ERR1203952.contigs.RAST.CDS.2166 and ERR1203952.contigs.RAST.CDS.330 and ERR1203952.contigs.RAST.CDS.2595 and unknown gene and ERR1203952.contigs.RAST.CDS.2930

Boundary reactions, cytoplasm, leaves the system: 4-Hydroxy-benzyl alcohol; 5-deoxyribose.

Boundary reactions, cytoplasm, both ways: 4,5-dihydroxy-2,3-pentanedione; Produced biomass; Peptidoglycan polymer (n-1 subunits).

Boundary reactions, extracellular, both ways: meso-2,6-Diaminoheptanedioate; L-cysteate(1-); Acetate; N-acetyl-D-glucosamine; Adenosylcobalamin; L-alanine; L-alanyl-L-aspartate; L-alanyl-L-glutamine; L-alanyl-L-glutamate; L-alanylglycine; L-alanyl-L-histidine; L-alanyl-L-leucine; L-alanyl-L-threonine; L-arabinose; Arabinotriose; Arbutin; Biotin; butanesulfonate; calcium(2+); Cob(I)alamin; Cob(II)alamin; Cadmium; L-cysteinylglycine; Chloride; Carbon dioxide; Co2+; chromate; cytosine; Cu2+; ethanesulfonate; Fe2+; Fe3+; Folate; Formate; D-Fructose; D-Galactose; galactitol; D-Glucosamine; D-glucose; L-glutamate; Glycyl-L-asparagine; Glycyl-L-aspartate; Glycerol 3-phosphate; Gly-Cys; Glycyl-L-glutamine; Glycyl-L-glutamate; Glycylleucine; Glycyl-L-methionine; Glycylphenylalanine; Glycylproline; Glycyl-L-tyrosine; proton; Water; hexanesulfonate; Hg2+; L-histidine; Hypoxanthine; L-isoleucine; Isethionic acid; potassium; L-leucine; Maltose; Maltohexaose; maltotriose; D-Mannose; D-Methionine; L-methionine; L-methionyl-L-alanine; L-methionine-R-sulfoxide; L-Methionine Sulfoxide; magnesium; Mn2+; D-Mannitol; 3-(n-Morpholino)Propanesulfonic Acid; Menaquinone 7; methanesulfonate; Sodium; Nicotinate; Ammonium; Nitrate; O2; octadecanoate (n-C18:0); Lead; L-phenylalanine; Protoheme; hydrogenphosphate; (R)-Pantothenate; Diphosphate; Putrescine; Riboflavin; Salicin; D-glucitol; L-serine; Siroheme; sulfate; Spermidine; Succinate; Sucrose; sulfoacetate; Taurine; Thiamin; Trehalose; L-tryptophan; L-tyrosine; uracil; L-valine; aldehydo-D-xylose; Zinc.

Genes: ERR1203952.contigs.RAST.CDS.2163, ERR1203952.contigs.RAST.CDS.2422, ERR1203952.contigs.RAST.CDS.2162, ERR1203952.contigs.RAST.CDS.253, ERR1203952.contigs.RAST.CDS.1935, ERR1203952.contigs.RAST.CDS.2158, ERR1203952.contigs.RAST.CDS.2159, ERR1203952.contigs.RAST.CDS.1936, ERR1203952.contigs.RAST.CDS.307, ERR1203952.contigs.RAST.CDS.339, ERR1203952.contigs.RAST.CDS.3234, ERR1203952.contigs.RAST.CDS.720, ERR1203952.contigs.RAST.CDS.31, ERR1203952.contigs.RAST.CDS.809, ERR1203952.contigs.RAST.CDS.327, ERR1203952.contigs.RAST.CDS.754, ERR1203952.contigs.RAST.CDS.755, ERR1203952.contigs.RAST.CDS.957, ERR1203952.contigs.RAST.CDS.2637, ERR1203952.contigs.RAST.CDS.785, ERR1203952.contigs.RAST.CDS.154, ERR1203952.contigs.RAST.CDS.740, ERR1203952.contigs.RAST.CDS.96, ERR1203952.contigs.RAST.CDS.3400, ERR1203952.contigs.RAST.CDS.2610, ERR1203952.contigs.RAST.CDS.2532, ERR1203952.contigs.RAST.CDS.2193, ERR1203952.contigs.RAST.CDS.708, ERR1203952.contigs.RAST.CDS.2544, ERR1203952.contigs.RAST.CDS.3239, ERR1203952.contigs.RAST.CDS.972, ERR1203952.contigs.RAST.CDS.2261, ERR1203952.contigs.RAST.CDS.2667, ERR1203952.contigs.RAST.CDS.409, ERR1203952.contigs.RAST.CDS.2969, ERR1203952.contigs.RAST.CDS.2260, ERR1203952.contigs.RAST.CDS.760, ERR1203952.contigs.RAST.CDS.3416, ERR1203952.contigs.RAST.CDS.1890, ERR1203952.contigs.RAST.CDS.2953, ERR1203952.contigs.RAST.CDS.2916, ERR1203952.contigs.RAST.CDS.2956, ERR1203952.contigs.RAST.CDS.3383, ERR1203952.contigs.RAST.CDS.2934, ERR1203952.contigs.RAST.CDS.2000, ERR1203952.contigs.RAST.CDS.2954, ERR1203952.contigs.RAST.CDS.2420, ERR1203952.contigs.RAST.CDS.2937, ERR1203952.contigs.RAST.CDS.321, ERR1203952.contigs.RAST.CDS.2979, ERR1203952.contigs.RAST.CDS.1747, ERR1203952.contigs.RAST.CDS.2958, ERR1203952.contigs.RAST.CDS.2676, ERR1203952.contigs.RAST.CDS.2654, ERR1203952.contigs.RAST.CDS.2955, ERR1203952.contigs.RAST.CDS.1888, ERR1203952.contigs.RAST.CDS.2967, ERR1203952.contigs.RAST.CDS.1669, ERR1203952.contigs.RAST.CDS.855, ERR1203952.contigs.RAST.CDS.2960, ERR1203952.contigs.RAST.CDS.413, ERR1203952.contigs.RAST.CDS.3319, ERR1203952.contigs.RAST.CDS.759, ERR1203952.contigs.RAST.CDS.2962, ERR1203952.contigs.RAST.CDS.2964, ERR1203952.contigs.RAST.CDS.851, ERR1203952.contigs.RAST.CDS.1823, ERR1203952.contigs.RAST.CDS.2983, ERR1203952.contigs.RAST.CDS.2957, ERR1203952.contigs.RAST.CDS.651, ERR1203952.contigs.RAST.CDS.2933, ERR1203952.contigs.RAST.CDS.2928, ERR1203952.contigs.RAST.CDS.2980, ERR1203952.contigs.RAST.CDS.2971, ERR1203952.contigs.RAST.CDS.2929, ERR1203952.contigs.RAST.CDS.2920, ERR1203952.contigs.RAST.CDS.2977, ERR1203952.contigs.RAST.CDS.944, ERR1203952.contigs.RAST.CDS.2262, ERR1203952.contigs.RAST.CDS.3387, ERR1203952.contigs.RAST.CDS.2963, ERR1203952.contigs.RAST.CDS.1272, ERR1203952.contigs.RAST.CDS.2970, ERR1203952.contigs.RAST.CDS.3202, ERR1203952.contigs.RAST.CDS.3236, ERR1203952.contigs.RAST.CDS.2968, ERR1203952.contigs.RAST.CDS.436, ERR1203952.contigs.RAST.CDS.2264, ERR1203952.contigs.RAST.CDS.2981, ERR1203952.contigs.RAST.CDS.2165, ERR1203952.contigs.RAST.CDS.2959, ERR1203952.contigs.RAST.CDS.650, ERR1203952.contigs.RAST.CDS.3386, ERR1203952.contigs.RAST.CDS.2965, ERR1203952.contigs.RAST.CDS.2952, ERR1203952.contigs.RAST.CDS.2177, ERR1203952.contigs.RAST.CDS.2317, ERR1203952.contigs.RAST.CDS.2961, ERR1203952.contigs.RAST.CDS.2689, ERR1203952.contigs.RAST.CDS.2001, ERR1203952.contigs.RAST.CDS.2487, ERR1203952.contigs.RAST.CDS.1448, ERR1203952.contigs.RAST.CDS.2951, ERR1203952.contigs.RAST.CDS.2966, ERR1203952.contigs.RAST.CDS.2743, ERR1203952.contigs.RAST.CDS.2931, ERR1203952.contigs.RAST.CDS.3401, ERR1203952.contigs.RAST.CDS.846, ERR1203952.contigs.RAST.CDS.854, ERR1203952.contigs.RAST.CDS.410, ERR1203952.contigs.RAST.CDS.2982, ERR1203952.contigs.RAST.CDS.953, ERR1203952.contigs.RAST.CDS.2166, ERR1203952.contigs.RAST.CDS.330, ERR1203952.contigs.RAST.CDS.2595, ERR1203952.contigs.RAST.CDS.2930